One subsystem of EMBL GEMs Desulfosporosinus orientis DSM 765, a genome-scale metabolic model of Desulfosporosinus orientis DSM 765: 8 reactions and 7 genes.
The model file names no subsystems; reactions are grouped by the subsystem or pathway that their identifiers have in BiGG, VMH, KEGG or MetaCyc, so a group may be only a fragment of its pathway.

1. Agmatine deaminase, EC 3.5.3.12
   Agmatine + H2O → H+ + Ammonium + N-Carbamoylputrescine  (cytosol)

2. N-carbamoylputrescine amidohydrolase
   2 H+ + 2 H2O + N-Carbamoylputrescine → Bicarbonate + Ammonium + Putrescine  (cytosol)
   Genes: WP_014185606.1

3. Allantoinase, EC 3.5.2.5
   Allantoin + H2O → Allantoate + H+  (cytosol)
   Genes: WP_014187579.1 or WP_014187580.1

4. Carbamate kinase, EC 2.7.2.2
   ATP + CO2 + Ammonium ⇌ ADP + Carbamoyl phosphate + 2 H+  (cytosol)
   Genes: WP_014183854.1

5. Nitric oxide reductase (rubredoxin)
   2 H+ + 2 Nitric oxide + 2 Rubredoxin reduced → H2O + Nitrous oxide + 2 Rubredoxin oxidized  (cytosol)
   Genes: (WP_014185754.1 and WP_014186690.1) or (WP_014185924.1 and WP_014186690.1)

6. Nitrite Reductase (Ubiquinole-8, periplasm)
   3 Ubiquinol-8 [cytosol] + 2 H+ [periplasm] + Nitrite [periplasm] → 3 Ubiquinone-8 [cytosol] + 2 H2O [periplasm] + Ammonium [periplasm]

7. Nitrite Reductase (Menaquinole-8, periplasm)
   3 Menaquinol 8 [cytosol] + 2 H+ [periplasm] + Nitrite [periplasm] → 3 Menaquinone 8 [cytosol] + 2 H2O [periplasm] + Ammonium [periplasm]

8. Ureidoglycolate hydrolase, EC 3.5.3.19
   2 H+ + H2O + (-)-Ureidoglycolate → CO2 + Glyoxylate + 2 Ammonium  (cytosol)

Genes: WP_014187579.1, WP_014187580.1, WP_014183854.1, WP_014185606.1, WP_014185754.1, WP_014186690.1, WP_014185924.1

Subsystem: Nitrogen metabolism